Organism: Zea mays HP301
Source: MaizeGDB_E2P2_HP301 E2P2 pathway table (computationally predicted pathway/genome database)

Steps:
1. L-cysteine + hydrogen cyanide => hydrogen sulfide + 3-cyano-L-alanine + H+ (EC 4.4.1.9)
   enzyme: L-3-cyanoalanine synthase, encoded by Zm00027ab089450
2. H+ + 2 H2O + 3-cyano-L-alanine => ammonium + L-aspartate (EC 3.5.5.4)
   enzyme: cyanoalanine nitrilase, encoded by Zm00027ab188040, Zm00027ab253060
3. H+ + H2O + 3-cyano-L-alanine <=> L-asparagine (EC 4.2.1.65)
   no enzyme is linked to this step in the database
   follows step 1

Genes (3): Zm00027ab089450, Zm00027ab188040, Zm00027ab253060

The pathway described above is: cyanide detoxification I

Identifier: ASPSYNII-PWY
Synonyms: asparagine biosynthesis II; β-cyanoalanine biosynthesis; cyanide detoxification
Pathway class: Degradation/Utilization/Assimilation - Other; L-asparagine Biosynthesis; Cyanide Detoxification
Linked pathways: hydrogen cyanide -> cyanide degradation
Evidence in the reference record: computational, curator inference
References: PMID 16786295, 11060302, 10889265

Summary (from the reference record of this pathway):
Since the early 1960s, studies have shown that C-14 labelled hydrocyanic acid can be incorporated to asparagine in the seedlings of an array of plants, including sorghum, barley, pea, flax, and soybean [PMID 4798760]. Enzymes that catalyze the two sequential reactions, β-cyanoalanine synthase and β-cyanoalanine hydrolase have been isolated and their enzyme activities have been confirmed in Arabidopsis and other higher plants[PMID 4627358, 11060302, 1055433, 10845460, 10889265]. However the significance of this pathway in asparagine biosynthesis is still not clear. It is argued that it may only serve a role in cyanide detoxification[PMID 4627358, 11060302]. Cyanide is toxic to all living cells. It is a by-product of ethylene biosynthesis in plants (see ethylene biosynthesis I (plants)) and is detoxified to β-cyanoalanine, a non-protein amino acid. β-cyanoalanine is wide-spread in higher plants and is neurotoxic to many animals. It can serve as a plant defense molecule against predators. In many plants, β-cyanoalanine can be further metabolized to asparagine and aspartate[PMID 11060302]. In addition to be a byproduct of ethylene biosynthesis, cyanide is also released from cyanogenic plants, as a defense mechanism (see linamarin degradation).
